# Propanoate metabolism - Rathayibacter iranicus
KEGG pathway ria00640
Organism: Rathayibacter iranicus (Prokaryotes > Bacteria > Actinomycetota > Rathayibacter)
Projected from a reference pathway through KEGG orthologs, so not all of it need apply to this organism.
Class: Metabolism > Carbohydrate metabolism

[Reactions]
  Propanoyl-CoA <=> Propenoyl-CoA. Propanoyl-CoA + Oxygen <=> Propenoyl-CoA + Hydrogen peroxide (R12356, EC 1.3.3.6). Catalysed by acyl-CoA oxidase: C7V51_14405.
  3-Oxopropanoate => Acetyl-CoA. 3-Oxopropanoate + CoA + NAD+ <=> Acetyl-CoA + CO2 + NADH + H+ (R00705, EC 1.2.1.18, 1.2.1.27). Catalysed by malonate-semialdehyde dehydrogenase (acetylating) / methylmalonate-semialdehyde dehydrogenase: mmsA (C7V51_10010).
  3-Oxopropanoate => Acetyl-CoA. 3-Oxopropanoate + CoA + NADP+ <=> Acetyl-CoA + CO2 + NADPH + H+ (R00706, EC 1.2.1.18). Catalysed by malonate-semialdehyde dehydrogenase (acetylating) / methylmalonate-semialdehyde dehydrogenase: mmsA.
  Propanoyl-CoA => (S)-Methylmalonyl-CoA. ATP + Propanoyl-CoA + HCO3- <=> ADP + Orthophosphate + (S)-Methylmalonyl-CoA (R01859, EC 6.4.1.3). Catalysed by acetyl-CoA/propionyl-CoA/long-chain acyl-CoA carboxylase, biotin carboxylase, biotin carboxyl carrier protein: C7V51_07965; propionyl-CoA/long-chain acyl-CoA carboxylase carboxyl transferase subunit: C7V51_07925.
  Oxaloacetate + Propanoyl-CoA <=> 2-Methylcitrate. 2-Methylcitrate + CoA <=> Propanoyl-CoA + Oxaloacetate + H2O (R00931, EC 2.3.3.5). Catalysed by 2-methylcitrate synthase: C7V51_04880.
  2-Methylcitrate => (Z)-But-2-ene-1,2,3-tricarboxylate. 2-Methylcitrate <=> (Z)-But-2-ene-1,2,3-tricarboxylate + H2O (R04424, EC 4.2.1.79). Catalysed by 2-methylcitrate dehydratase: C7V51_10875.
  (Z)-But-2-ene-1,2,3-tricarboxylate <=> (2S,3R)-3-Hydroxybutane-1,2,3-tricarboxylate. (2S,3R)-3-Hydroxybutane-1,2,3-tricarboxylate <=> (Z)-But-2-ene-1,2,3-tricarboxylate + H2O (R04425, EC 4.2.1.99). Catalysed by aconitate hydratase A / 2-methylisocitrate dehydratase: acnA (C7V51_04545).
  (2S,3R)-3-Hydroxybutane-1,2,3-tricarboxylate <=> Succinate. (2S,3R)-3-Hydroxybutane-1,2,3-tricarboxylate <=> Pyruvate + Succinate (R00409, EC 4.1.3.30). Catalysed by methylisocitrate lyase: prpB (C7V51_04885).
  Propanoyl-CoA <=> Propionyladenylate. Propionyladenylate + CoA <=> AMP + Propanoyl-CoA (R00926, EC 6.2.1.1). Catalysed by acetyl-CoA synthetase: C7V51_11940, acs (C7V51_13010), acs (C7V51_16180).
  Propionyladenylate <=> Propanoate. ATP + Propanoate <=> Diphosphate + Propionyladenylate (R01354, EC 6.2.1.1). Catalysed by acetyl-CoA synthetase: C7V51_11940, acs.
  Propanoyl phosphate <=> Propanoyl-CoA. Propanoyl-CoA + Orthophosphate <=> Propanoyl phosphate + CoA (R00921, EC 2.3.1.8). Catalysed by phosphate acetyltransferase: C7V51_16080.
  Thiamin diphosphate + 2-Oxobutanoate => 2-(alpha-Hydroxypropyl)thiamine diphosphate. 2-Oxobutanoate + Thiamin diphosphate <=> 2-(alpha-Hydroxypropyl)thiamine diphosphate + CO2 (R10996, EC 1.2.4.4). Catalysed by 2-oxoisovalerate dehydrogenase E1 component subunit alpha: C7V51_10965; 2-oxoisovalerate dehydrogenase E1 component subunit beta: C7V51_10960.
  2-(alpha-Hydroxypropyl)thiamine diphosphate + Enzyme N6-(lipoyl)lysine <=> Enzyme N6-(S-propyldihydrolipoyl)lysine + Thiamin diphosphate (R10997, EC 1.2.4.4). Catalysed by 2-oxoisovalerate dehydrogenase E1 component subunit alpha: C7V51_10965; 2-oxoisovalerate dehydrogenase E1 component subunit beta: C7V51_10960.
  Enzyme N6-(S-propyldihydrolipoyl)lysine => Enzyme N6-(dihydrolipoyl)lysine + Propanoyl-CoA. Propanoyl-CoA + Enzyme N6-(dihydrolipoyl)lysine <=> CoA + Enzyme N6-(S-propyldihydrolipoyl)lysine (R10998, EC 2.3.1.168). Catalysed by 2-oxoisovalerate dehydrogenase E2 component (dihydrolipoyl transacylase): C7V51_10955.
  Enzyme N6-(dihydrolipoyl)lysine => Enzyme N6-(lipoyl)lysine. Enzyme N6-(dihydrolipoyl)lysine + NAD+ <=> Enzyme N6-(lipoyl)lysine + NADH + H+ (R07618, EC 1.8.1.4). Catalysed by dihydrolipoyl dehydrogenase: lpdA (C7V51_04630), lpdA (C7V51_13035).
  Propanoate <=> Propanoyl phosphate. ATP + Propanoate <=> ADP + Propanoyl phosphate (R01353, EC 2.7.2.1). Catalysed by acetate kinase: C7V51_16085.
  Propenoyl-CoA => Propanoyl-CoA. Propanoyl-CoA + NADP+ <=> Propenoyl-CoA + NADPH + H+ (R00919, EC 1.3.1.-). Catalysed by acrylyl-CoA reductase (NADPH): C7V51_10290.
  beta-Alanine <=> 3-Oxopropanoate. beta-Alanine + 2-Oxoglutarate <=> 3-Oxopropanoate + L-Glutamate (R00908, EC 2.6.1.19). Catalysed by 4-aminobutyrate aminotransferase / (S)-3-amino-2-methylpropionate transaminase / 5-aminovalerate transaminase: gabT (C7V51_06640), gabT (C7V51_06655).
  Acetyl-CoA => Malonyl-CoA. ATP + Acetyl-CoA + HCO3- <=> ADP + Orthophosphate + Malonyl-CoA (R00742, EC 6.4.1.2). Catalysed by acetyl-CoA/propionyl-CoA/long-chain acyl-CoA carboxylase, biotin carboxylase, biotin carboxyl carrier protein: C7V51_07965.
  (S)-Methylmalonate semialdehyde => Propanoyl-CoA. (S)-Methylmalonate semialdehyde + CoA + NAD+ <=> Propanoyl-CoA + CO2 + NADH + H+ (R00935, EC 1.2.1.27). Catalysed by malonate-semialdehyde dehydrogenase (acetylating) / methylmalonate-semialdehyde dehydrogenase: mmsA.
  Succinate <=> Succinyl-CoA. ATP + Succinate + CoA <=> ADP + Orthophosphate + Succinyl-CoA (R00405, EC 6.2.1.5). Catalysed by succinyl-CoA synthetase alpha subunit: C7V51_08985; succinyl-CoA synthetase beta subunit: C7V51_08990.

[Modules complete in this genome]
  Methylcitrate cycle (M00982)
